Nicotinate and nicotinamide metabolism - Microbulbifer bruguierae
KEGG pathway mbrg00760
Organism: Microbulbifer bruguierae (Prokaryotes > Bacteria > other Gammaproteobacteria > Microbulbifer)
Projected from a reference pathway through KEGG orthologs, so not all of it need apply to this organism.
Class: Metabolism > Metabolism of cofactors and vitamins

## NAD biosynthesis, aspartate => quinolinate => NAD (module M00115, complete in this genome)
1) L-Aspartate => Iminoaspartate. L-Aspartate + Oxygen <=> Iminoaspartate + Hydrogen peroxide (R00481, EC 1.4.3.16). Catalysed by L-aspartate oxidase: nadB (PVT68_00015).
2) Iminoaspartate => Quinolinate. Quinolinate + 2 H2O + Orthophosphate <=> Iminoaspartate + Glycerone phosphate (R04292, EC 2.5.1.72). Catalysed by quinolinate synthase: nadA (PVT68_07100).
3) Quinolinate => Nicotinate D-ribonucleotide. Nicotinate D-ribonucleotide + Diphosphate + CO2 <=> Quinolinate + 5-Phospho-alpha-D-ribose 1-diphosphate (R03348, EC 2.4.2.19). Catalysed by nicotinate-nucleotide pyrophosphorylase (carboxylating): nadC (PVT68_18050).
4) Nicotinate D-ribonucleotide <=> Deamino-NAD+. ATP + Nicotinate D-ribonucleotide <=> Diphosphate + Deamino-NAD+ (R03005, EC 2.7.7.18). Catalysed by nicotinate-nucleotide adenylyltransferase: nadD (PVT68_17130).
5) Deamino-NAD+ => NAD+. ATP + Deamino-NAD+ + L-Glutamine + H2O <=> AMP + Diphosphate + NAD+ + L-Glutamate (R00257, EC 6.3.5.1). Catalysed by NAD+ synthase (glutamine-hydrolysing): PVT68_07775.

## Further reactions
* 6-Hydroxy-3-succinoylpyridine => 2,5-Dihydroxypyridine + Succinate semialdehyde. 6-Hydroxy-3-succinoylpyridine + 2 NADH + 2 H+ + Oxygen <=> 2,5-Dihydroxypyridine + Succinate semialdehyde + 2 NAD+ + H2O (R09472, EC 1.14.13.163). Catalysed by 6-hydroxy-3-succinoylpyridine 3-monooxygenase: PVT68_16200.
* Maleamate => Maleic acid. Maleic acid + Ammonia <=> Maleamate + H2O (R03540, EC 3.5.1.107). Catalysed by maleamate amidohydrolase: PVT68_16155.
* Maleic acid <=> Fumarate (R01087, EC 5.2.1.1). Catalysed by maleate isomerase: PVT68_16205, PVT68_00695.
* Succinate semialdehyde => Succinate. Succinate semialdehyde + NAD+ + H2O <=> Succinate + NADH + H+ (R00713, EC 1.2.1.16). Catalysed by succinate-semialdehyde dehydrogenase / glutarate-semialdehyde dehydrogenase: PVT68_13295, PVT68_02580, PVT68_06310.
* Succinate semialdehyde => Succinate. Succinate semialdehyde + NADP+ + H2O <=> Succinate + NADPH + H+ (R00714, EC 1.2.1.16, 1.2.1.79). Catalysed by succinate-semialdehyde dehydrogenase / glutarate-semialdehyde dehydrogenase: PVT68_13295, PVT68_02580, PVT68_06310.
* Nicotinate D-ribonucleotide => Nicotinate D-ribonucleoside. Nicotinate D-ribonucleotide + H2O <=> Nicotinate D-ribonucleoside + Orthophosphate (R03346, EC 3.1.3.5). Catalysed by 5'-nucleotidase: PVT68_01760.
* Deamino-NAD+ => Nicotinate D-ribonucleotide. Deamino-NAD+ + H2O <=> AMP + Nicotinate D-ribonucleotide (R03004, EC 3.6.1.22, 3.6.1.9). Catalysed by NAD+ diphosphatase: nudC (PVT68_03450); nucleoside triphosphate diphosphatase: mazG (PVT68_00100).
* NAD+ => Nicotinamide D-ribonucleotide. NAD+ + H2O <=> AMP + Nicotinamide D-ribonucleotide (R00103, EC 3.6.1.22, 3.6.1.9). Catalysed by NAD+ diphosphatase: nudC; nucleoside triphosphate diphosphatase: mazG.
* Nicotinamide D-ribonucleotide <=> NAD+. ATP + Nicotinamide D-ribonucleotide <=> Diphosphate + NAD+ (R00137, EC 2.7.7.18). Catalysed by nicotinate-nucleotide adenylyltransferase: nadD.
* NAD+ => NADP+. ATP + NAD+ <=> ADP + NADP+ (R00104, EC 2.7.1.23). Catalysed by NAD+ kinase: PVT68_03105.
* NAD+ <=> NADP+. NADPH + NAD+ <=> NADP+ + NADH (R00112, EC 1.6.1.1). Catalysed by NAD(P) transhydrogenase: sthA (PVT68_02840).
* NAD+ <=> NADP+. NADPH + NAD+ + H+ <=> NADP+ + NADH + H+ (R13176, EC 7.1.1.1). Catalysed by proton-translocating NAD(P)+ transhydrogenase subunit alpha: PVT68_15990; proton-translocating NAD(P)+ transhydrogenase subunit beta: pntB (PVT68_15995).
* Nicotinamide D-ribonucleotide => Nicotinate D-ribonucleotide. Nicotinamide D-ribonucleotide + H2O <=> Nicotinate D-ribonucleotide + Ammonia (R02322, EC 3.5.1.42). Catalysed by nicotinamide-nucleotide amidase: PVT68_17850.
* Nicotinamide D-ribonucleotide => Nicotinamide-beta-riboside. Nicotinamide D-ribonucleotide + H2O <=> Nicotinamide-beta-riboside + Orthophosphate (R02323, EC 3.1.3.5). Catalysed by 5'-nucleotidase: PVT68_01760.

## Modules complete in this genome
* NAD biosynthesis, aspartate => quinolinate => NAD (M00115)
